Taurine biosynthesis in Anopheles aquasalis

Class: Organosulfur biosynthesis. Proteins placed by automatic annotation (unreviewed entries).

Sub-pathway: hypotaurine from L-cysteine
Step 1 of 2: cysteine dioxygenase (EC 1.13.11.20). Genes: T1DTI8
  L-cysteine + O2 = 3-sulfino-L-alanine + H(+) [RHEA:20441]
